Organism: Sphaerimonospora thailandensis. Proteins placed by automatic annotation (unreviewed entries).

Sub-pathway: protein N(6)-(lipoyl)lysine from octanoyl-[acyl-carrier-protein]
Step 1 of 2: lipoyl(octanoyl) transferase (EC 2.3.1.181). Genes: lipB_1 (Mth01_31800, A0A8J3R8A0), lipB_2 (Mth01_54420, A0A8J3W1C6)
  octanoyl-[ACP] + L-lysyl-[protein] = N(6)-octanoyl-L-lysyl-[protein] + holo-[ACP] + H(+) [RHEA:17665]
Step 2 of 2: lipoyl synthase (EC 2.8.1.8). Genes: lipA (Mth01_31790, A0A8J3RAV8)
  [[Fe-S] cluster scaffold protein carrying a second [4Fe-4S](2+) cluster] + N(6)-octanoyl-L-lysyl-[protein] + 2 oxidized [2Fe-2S]-[ferredoxin] + 2 S-adenosyl-L-methionine + 4 H(+) = [[Fe-S] cluster scaffold protein] + N(6)-[(R)-dihydrolipoyl]-L-lysyl-[protein] + 4 Fe(3+) + 2 hydrogen sulfide + 2 5'-deoxyadenosine + 2 L-methionine + 2 reduced [2Fe-2S]-[ferredoxin] [RHEA:16585]

Pathway: protein lipoylation via endogenous pathway (protein modification) in Sphaerimonospora thailandensis.
